One subsystem of Path2Models BMID000000140497, a genome-scale metabolic model of Krokinobacter sp. (strain 4H-3-7-5): 12 reactions and 15 genes.
The model assigns no subsystems; reactions are grouped by the KEGG pathway of their KEGG reaction, so a group may be only a fragment of its pathway. Arrows are two-way because the pipeline did not curate directions.

- acetate + L-cysteine zwitterion <-> O-acetyl-L-serine zwitterion + hydrogen sulfide in the intracellular. O3-acetyl-L-serine:hydrogen-sulfide 2-amino-2-carboxyethyltransferase (EC 2.5.1.47, 2.5.1.49, 2.5.1.65, 4.2.99.8), encoded by Krodi_1720 or MetaCyc_GHAF_1749_MONOMER or MetaCyc_GHAF_766_MONOMER.
- CoA + O-acetyl-L-serine zwitterion <-> acetyl-CoA(4-) + L-serine in the intracellular. acetyl-CoA:L-serine O-acetyltransferase (EC 2.3.1.30), encoded by Krodi_1721 or Krodi_2072 or MetaCyc_GHAF_1750_MONOMER.
- O-succinyl-L-homoserinate(1-) + hydrogen sulfide <-> homocysteine zwitterion + succinate(2-) in the intracellular. O4-succinyl-L-homoserine:hydrogen sulfide S-(3-amino-3-carboxypropyl)transferase (EC 2.5.1.-, 2.5.1.48, 4.2.99.9), encoded by Krodi_0751.
- 3 H2O + 3 NADP(+) + hydrogen sulfide <-> 3 H(+) + 3 NADPH + HSO(3)(-) in the intracellular. hydrogen-sulfide:NADP+ oxidoreductase (EC 1.8.1.2, 1.8.2.2), encoded by Krodi_1900.
- H(+) + thioredoxin disulfide + adenosine 3',5'-bisphosphate + HSO(3)(-) <-> thioredoxin + 3'-phosphoadenosine-5'-phosphosulfate in the intracellular. adenosine 3',5'-bisphosphate,sulfite:oxidized-thioredoxin oxidoreductase (3'-phosphoadenosine-5'-phosphosulfate -forming) (EC 1.8.4.8), encoded by Krodi_0745 or MetaCyc_GHAF_757_MONOMER.
- H2O + 3'-phosphoadenosine-5'-phosphosulfate <-> adenosine 5'-phosphosulfate + phosphate in the intracellular. 3'-Phospho-5'-adenylyl sulfate 3'-phosphohydrolase (EC 3.1.3.7), encoded by Krodi_2785.
- H(+) + ATP + sulfate <-> diphosphate(3-) + adenosine 5'-phosphosulfate in the intracellular. ATP:sulfate adenylyltransferase (EC 2.7.7.4), encoded by Krodi_0743 or Krodi_0744 or MetaCyc_GHAF_755_MONOMER or MetaCyc_GHAF_756_MONOMER.
- H(+) + 3'-phosphoadenosine-5'-phosphosulfate + ADP <-> adenosine 5'-phosphosulfate + ATP in the intracellular. ATP:adenylylsulfate 3'-phosphotransferase (EC 2.7.1.25), encoded by Krodi_2785 or MetaCyc_GHAF_755_MONOMER.
- H(+) + sulfate + ADP <-> adenosine 5'-phosphosulfate + phosphate in the intracellular. ADP:sulfate adenylyltransferase (EC 2.7.7.5), encoded by Krodi_0743 or Krodi_0744.
- H2O + adenosine 5'-phosphosulfate <-> 2 H(+) + AMP + sulfate in the intracellular. Adenylylsulfate sulfohydrolase (EC 3.6.2.1), encoded by Krodi_0743 or Krodi_0744.
- 8 H(+) + 3 reduced ferredoxin + HSO(3)(-) <-> 3 oxidized ferredoxin + 3 H2O + hydrogen sulfide in the intracellular. Hydrogen-sulfide:ferredoxin oxidoreductase (EC 1.8.7.1), encoded by Krodi_1900.
- 3 H2O + hydrogen sulfide + an oxidized electron acceptor <-> 6 H(+) + AH2 + HSO(3)(-) in the intracellular. hydrogen-sulfide:acceptor oxidoreductase (EC 1.8.99.1), encoded by Krodi_1900.

Subsystem: Sulfur metabolism